# F1LT60
Organism: Rattus norvegicus (translated from human by orthology)
Evidence: text mining, prediction, high-throughput screens or automatic expansion of pathway diagrams; not curated as such by hand
Identifier: F1LT60

Text-mined or predicted regulation:
- Transcription factors without a cited paper, each regulates transcription of F1LT60: A0A8I5ZMQ8, Zfp263 [PAZAR, DoRothEA confidence D]